Pathway: Lipoic acid metabolism - Spiroplasma clarkii
KEGG pathway scla00785
Organism: Spiroplasma clarkii (Prokaryotes > Bacteria > Mycoplasmatota > Spiroplasma)
Derived from the reference map by orthology, which does not show that the pathway is active here.
Class: Metabolism > Metabolism of cofactors and vitamins

[Reactions]
Pyruvate + Thiamin diphosphate => 2-(alpha-Hydroxyethyl)thiamine diphosphate. Pyruvate + Thiamin diphosphate <=> 2-(alpha-Hydroxyethyl)thiamine diphosphate + CO2 (R00014, EC 1.2.4.1). Catalysed by pyruvate dehydrogenase E1 component subunit alpha: pdhA (SCLARK_00326); pyruvate dehydrogenase E1 component subunit beta: pdhB (SCLARK_00327).
2-(alpha-Hydroxyethyl)thiamine diphosphate + Enzyme N6-(lipoyl)lysine <=> [Dihydrolipoyllysine-residue acetyltransferase] S-acetyldihydrolipoyllysine + Thiamin diphosphate (R03270, EC 1.2.4.1). Catalysed by pyruvate dehydrogenase E1 component subunit alpha: pdhA; pyruvate dehydrogenase E1 component subunit beta: pdhB.
Enzyme N6-(dihydrolipoyl)lysine <=> Enzyme N6-(lipoyl)lysine. Enzyme N6-(dihydrolipoyl)lysine + NAD+ <=> Enzyme N6-(lipoyl)lysine + NADH + H+ (R07618, EC 1.8.1.4). Catalysed by dihydrolipoyl dehydrogenase: pdhD (SCLARK_00330).
Dihydrolipoylprotein <=> Lipoylprotein. Dihydrolipoylprotein + NAD+ <=> Lipoylprotein + NADH + H+ (R03815, EC 1.8.1.4). Catalysed by dihydrolipoyl dehydrogenase: pdhD.
(R)-Lipoate => Lipoyl-AMP. ATP + (R)-Lipoate <=> Diphosphate + Lipoyl-AMP (R07770, EC 6.3.1.20). Catalysed by lipoate---protein ligase: lplA (SCLARK_00325).
Octanoic acid => [Lipoyl-carrier protein E2]-N6-octanoyl-L-lysine. ATP + Octanoic acid + Lipoyl-carrier protein E2 <=> [Lipoyl-carrier protein E2]-N6-octanoyl-L-lysine + AMP + Diphosphate (R12429, EC 6.3.1.20). Catalysed by lipoate---protein ligase: lplA.
(R)-Lipoate => Lipoylprotein. ATP + (R)-Lipoate + Glycine cleavage system H <=> Lipoylprotein + AMP + Diphosphate (R12433, EC 6.3.1.20). Catalysed by lipoate---protein ligase: lplA.
Dihydrolipoate => Dihydrolipoyl-AMP. ATP + Dihydrolipoate <=> Dihydrolipoyl-AMP + Diphosphate (R12434). Catalysed by lipoate---protein ligase: lplA.
(R)-Lipoate => Enzyme N6-(lipoyl)lysine. ATP + (R)-Lipoate + Lipoyl-carrier protein E2 <=> Enzyme N6-(lipoyl)lysine + AMP + Diphosphate (R12449, EC 6.3.1.20). Catalysed by lipoate---protein ligase: lplA.
